# beta-Lactam resistance - Pantoea phytobeneficialis
KEGG pathway ppho01501
Organism: Pantoea phytobeneficialis (Prokaryotes > Bacteria > Enterobacteria > Pantoea)
Derived from the reference map by orthology, which does not show that the pathway is active here.
Class: Human Diseases > Drug resistance: antimicrobial

The beta-lactam antibiotics are the most widely used group of antibiotics, which exert their effect by interfering with the structural crosslinking of peptidoglycans in bacterial cell walls. Over the past decades, a rapid increase in the number of beta-lactam-resistant clinical isolates is observed. Bacterial resistance to beta-lactam antibiotics can be achieved by any of the following strategies: producing inactivating enzymes called beta-lactamases, altering the beta-lactam targets of penicillin-binding proteins (PBPs), reducing transport of beta-lactams into the periplasmic space via changes in porins, and using the mechanisms for exclusion of beta-lactams by way of efflux pumps. Resistance may result from intrinsic properties of organisms, through gene mutations, and through plasmid- and transposon-specified genes.

Interactions and regulation (reference wiring, genes placed by orthology):
* CTZ24_06930 [ompF]/CTZ24_08625 [ompF]/CTZ24_22345 [ompF] activates beta-Lactam antibiotics.
* beta-Lactam antibiotics inhibits CTZ24_18805 [mrcA], mrdA/CTZ24_05500 [mrdA], CTZ24_03455 [ftsI]/CTZ24_12725 [ftsI] and the complex of CTZ24_05020 [acrB] group (CTZ24_05020 [acrB], CTZ24_09680 [acrB], CTZ24_12740 [acrB], CTZ24_25450 [acrB], CTZ24_26645 [acrB]) + CTZ24_05025 [acrA] group (CTZ24_05025 [acrA], CTZ24_09675 [acrA], CTZ24_12735 [acrA], CTZ24_26650 [acrA]) + CTZ24_11630 [tolC] group (CTZ24_11630 [tolC], CTZ24_07595 [oprM], CTZ24_09685 [oprM], CTZ24_12745 [oprM], CTZ24_12765 [oprM], CTZ24_19930 [oprM]).
* beta-Lactam antibiotics indirectly activates CTZ24_04860 [ampG] and oppD group (oppD, CTZ24_10645 [oppA], CTZ24_11030 [oppA], CTZ24_11035 [oppA], CTZ24_11025 [oppB], CTZ24_11020 [oppC], CTZ24_11010 [oppF]).
* oppD group indirectly activates CTZ24_08005 [nagZ].
* CTZ24_04860 [ampG] indirectly activates CTZ24_08005 [nagZ].
* CTZ24_10100 [ompC]/CTZ24_15115 [ompC]/CTZ24_23630 [ompC] activates beta-Lactam antibiotics.

Genes:
* CTZ24_06930: porin OmpC [K09476]
* CTZ24_08625: porin OmpC [K09476]
* CTZ24_22345: porin OmpC [K09476]
* CTZ24_10100: porin OmpC [K09475]
* CTZ24_15115: porin OmpC [K09475]
* CTZ24_23630: porin OmpC [K09475]
* CTZ24_04860: muropeptide transporter AmpG [K08218]
* CTZ24_08005: beta-N-acetylhexosaminidase [K01207; EC 3.2.1.52]
* CTZ24_10645: oligopeptide ABC transporter substrate-binding protein OppA [K15580]
* CTZ24_11030: oligopeptide ABC transporter substrate-binding protein OppA [K15580]
* CTZ24_11035: oligopeptide ABC transporter substrate-binding protein OppA [K15580]
* CTZ24_11025: oligopeptide ABC transporter permease OppB [K15581]
* CTZ24_11020: oligopeptide ABC transporter permease OppC [K15582]
* oppD (CTZ24_11015): ABC transporter ATP-binding protein [K15583]
* CTZ24_11010: oligopeptide ABC transporter ATP-binding protein OppF [K10823]
* CTZ24_05025: MexE family multidrug efflux RND transporter periplasmic adaptor subunit [K03585]
* CTZ24_09675: efflux transporter periplasmic adaptor subunit [K03585]
* CTZ24_12735: efflux transporter periplasmic adaptor subunit [K03585]
* CTZ24_26650: efflux transporter periplasmic adaptor subunit [K03585]
* CTZ24_05020: hydrophobe/amphiphile efflux-1 family RND transporter [K18138]
* CTZ24_09680: hydrophobe/amphiphile efflux-1 family RND transporter [K18138]
* CTZ24_12740: multidrug efflux RND transporter permease subunit [K18138]
* CTZ24_25450: hydrophobe/amphiphile efflux-1 family RND transporter [K18138]
* CTZ24_26645: hydrophobe/amphiphile efflux-1 family RND transporter [K18138]
* CTZ24_07595: transporter [K18139]
* CTZ24_09685: transporter [K18139]
* CTZ24_12745: RND transporter [K18139]
* CTZ24_12765: RND transporter [K18139]
* CTZ24_19930: multidrug RND transporter [K18139]
* CTZ24_11630: outer membrane channel protein TolC [K12340]
* CTZ24_18805: carboxypeptidase/penicillin-binding protein 1A [K05366; EC 2.4.99.28, 3.4.16.4]
* CTZ24_05500: penicillin-binding protein 2 [K05515; EC 3.4.16.4]
* mrdA (CTZ24_11935): penicillin-binding protein 2 [K05515; EC 3.4.16.4]
* CTZ24_03455: peptidoglycan glycosyltransferase FtsI [K03587; EC 3.4.16.4]
* CTZ24_12725: peptidoglycan synthase [K03587; EC 3.4.16.4]
